L-lysine biosynthesis via DAP pathway in Prosthecobacter dejongeii

Class: Amino-acid biosynthesis. Proteins placed by automatic annotation (unreviewed entries).

Sub-pathway: (S)-tetrahydrodipicolinate from L-aspartate
Step 1 of 4: aspartate kinase (EC 2.7.2.4). Genes: HNQ64_003074 (A0A7W8DQH4)
  L-aspartate + ATP = 4-phospho-L-aspartate + ADP [RHEA:23776]
Step 2 of 4: aspartate-semialdehyde dehydrogenase (EC 1.2.1.11). Genes: asd (HNQ64_003233, A0A7W7YML7)
  L-aspartate 4-semialdehyde + phosphate + NADP(+) = 4-phospho-L-aspartate + NADPH + H(+) [RHEA:24284]
Step 3 of 4: 4-hydroxy-tetrahydrodipicolinate synthase (EC 4.3.3.7). Genes: dapA (HNQ64_002430, A0A7W7YLG8)
  L-aspartate 4-semialdehyde + pyruvate = (2S,4S)-4-hydroxy-2,3,4,5-tetrahydrodipicolinate + H2O + H(+) [RHEA:34171]
Step 4 of 4: 4-hydroxy-tetrahydrodipicolinate reductase (EC 1.17.1.8). Genes: dapB (HNQ64_003842, A0A7W7YP29)
  (S)-2,3,4,5-tetrahydrodipicolinate + NAD(+) + H2O = (2S,4S)-4-hydroxy-2,3,4,5-tetrahydrodipicolinate + NADH + H(+) [RHEA:35323]
  (S)-2,3,4,5-tetrahydrodipicolinate + NADP(+) + H2O = (2S,4S)-4-hydroxy-2,3,4,5-tetrahydrodipicolinate + NADPH + H(+) [RHEA:35331]

Sub-pathway: LL-2,6-diaminopimelate from (S)-tetrahydrodipicolinate (aminotransferase route)
Step 1 of 1: LL-diaminopimelate aminotransferase (EC 2.6.1.83). Genes: HNQ64_001211 (A0A7W7YIY9)
  (2S,6S)-2,6-diaminopimelate + 2-oxoglutarate = (S)-2,3,4,5-tetrahydrodipicolinate + L-glutamate + H2O + H(+) [RHEA:23988]

Sub-pathway: LL-2,6-diaminopimelate from (S)-tetrahydrodipicolinate (succinylase route)
Step 3 of 3: succinyl-diaminopimelate desuccinylase (EC 3.5.1.18). Genes: HNQ64_004232 (A0A7W7YPI8)
  N-succinyl-(2S,6S)-2,6-diaminopimelate + H2O = (2S,6S)-2,6-diaminopimelate + succinate [RHEA:22608]

Sub-pathway: DL-2,6-diaminopimelate from LL-2,6-diaminopimelate
Step 1 of 1: diaminopimelate epimerase (EC 5.1.1.7). Genes: dapF (HNQ64_002429, A0A7W7YL04)
  (2S,6S)-2,6-diaminopimelate = meso-2,6-diaminopimelate [RHEA:15393]

Sub-pathway: L-lysine from DL-2,6-diaminopimelate
Step 1 of 1: diaminopimelate decarboxylase (EC 4.1.1.20). Genes: lysA (HNQ64_000647, A0A7W7YHQ0)
  meso-2,6-diaminopimelate + H(+) = L-lysine + CO2 [RHEA:15101]
